Phosphatidylinositol signaling pathway in Brenthis ino

Class: Signal transduction. Proteins placed by automatic annotation (unreviewed entries).

Other members. Genes: BINO364_LOCUS3064 (A0A8J9U9L2)
